7,8-dihydroneopterin triphosphate biosynthesis in Diacronema lutheri

Class: Cofactor biosynthesis. Proteins placed by automatic annotation (unreviewed entries).

Sub-pathway: 7,8-dihydroneopterin triphosphate from GTP
Step 1 of 1: GTP cyclohydrolase I (EC 3.5.4.16). Genes: KFE25_006330 (A0A8J5XXT0)
  GTP + H2O = 7,8-dihydroneopterin 3'-triphosphate + formate + H(+) [RHEA:17473]
